Pathway: Aminoacyl-tRNA biosynthesis - Geomonas paludis
KEGG pathway gpl00970
Organism: Geomonas paludis (Prokaryotes > Bacteria > Thermodesulfobacteriota > Geomonas)
Derived from the reference map by orthology, which does not show that the pathway is active here.
Class: Genetic Information Processing > Translation

## Reactions
* L-Tyrosine => L-Tyrosyl-tRNA(Tyr). ATP + L-Tyrosine + tRNA(Tyr) <=> AMP + Diphosphate + L-Tyrosyl-tRNA(Tyr) (R02918, EC 6.1.1.1). Catalysed by tyrosyl-tRNA synthetase: tyrS (M1B72_04590).
* L-Alanine => L-Alanyl-tRNA. ATP + L-Alanine + tRNA(Ala) <=> AMP + Diphosphate + L-Alanyl-tRNA (R03038, EC 6.1.1.7). Catalysed by alanyl-tRNA synthetase: alaS (M1B72_02425).
* L-Arginine => L-Arginyl-tRNA(Arg). ATP + L-Arginine + tRNA(Arg) <=> AMP + Diphosphate + L-Arginyl-tRNA(Arg) (R03646, EC 6.1.1.19). Catalysed by arginyl-tRNA synthetase: argS (M1B72_10270).
* L-Asparagine => L-Asparaginyl-tRNA(Asn). ATP + L-Asparagine + tRNA(Asn) <=> AMP + Diphosphate + L-Asparaginyl-tRNA(Asn) (R03648, EC 6.1.1.22). Catalysed by asparaginyl-tRNA synthetase: asnS (M1B72_04080).
* L-Asparaginyl-tRNA(Asn) => L-Aspartyl-tRNA(Asn). L-Asparaginyl-tRNA(Asn) + L-Glutamate + Orthophosphate + ADP <=> L-Aspartyl-tRNA(Asn) + L-Glutamine + ATP + H2O (R04212, EC 6.3.5.6). Catalysed by aspartyl-tRNA(Asn)/glutamyl-tRNA(Gln) amidotransferase subunit A: gatA (M1B72_02370); aspartyl-tRNA(Asn)/glutamyl-tRNA(Gln) amidotransferase subunit B: gatB (M1B72_02365); aspartyl-tRNA(Asn)/glutamyl-tRNA(Gln) amidotransferase subunit C: gatC (M1B72_02375).
* L-Cysteine => L-Cysteinyl-tRNA(Cys). ATP + L-Cysteine + tRNA(Cys) <=> AMP + Diphosphate + L-Cysteinyl-tRNA(Cys) (R03650, EC 6.1.1.16). Catalysed by cysteinyl-tRNA synthetase: cysS (M1B72_01605).
* L-Glutamine => Glutaminyl-tRNA. ATP + L-Glutamine + tRNA(Gln) <=> AMP + Diphosphate + Glutaminyl-tRNA (R03652, EC 6.1.1.18). Catalysed by glutaminyl-tRNA synthetase: M1B72_01610.
* Glutaminyl-tRNA => L-Glutamyl-tRNA(Gln). Glutaminyl-tRNA + L-Glutamate + Orthophosphate + ADP <=> L-Glutamyl-tRNA(Gln) + L-Glutamine + ATP + H2O (R03905, EC 6.3.5.7). Catalysed by aspartyl-tRNA(Asn)/glutamyl-tRNA(Gln) amidotransferase subunit A: gatA; aspartyl-tRNA(Asn)/glutamyl-tRNA(Gln) amidotransferase subunit B: gatB; aspartyl-tRNA(Asn)/glutamyl-tRNA(Gln) amidotransferase subunit C: gatC.
* Glycine => Glycyl-tRNA(Gly). ATP + Glycine + tRNA(Gly) <=> AMP + Diphosphate + Glycyl-tRNA(Gly) (R03654, EC 6.1.1.14). Catalysed by glycyl-tRNA synthetase alpha chain: glyQ (M1B72_18480); glycyl-tRNA synthetase beta chain: glyS (M1B72_18475).
* L-Histidine => L-Histidyl-tRNA(His). ATP + L-Histidine + tRNA(His) <=> AMP + Diphosphate + L-Histidyl-tRNA(His) (R03655, EC 6.1.1.21). Catalysed by histidyl-tRNA synthetase: hisS (M1B72_15600).
* L-Isoleucine => L-Isoleucyl-tRNA(Ile). ATP + L-Isoleucine + tRNA(Ile) <=> AMP + Diphosphate + L-Isoleucyl-tRNA(Ile) (R03656, EC 6.1.1.5). Catalysed by isoleucyl-tRNA synthetase: ileS (M1B72_02340).
* L-Leucine => L-Leucyl-tRNA. ATP + L-Leucine + tRNA(Leu) <=> AMP + Diphosphate + L-Leucyl-tRNA (R03657, EC 6.1.1.4). Catalysed by leucyl-tRNA synthetase: leuS (M1B72_17910).
* L-Lysine => L-Lysyl-tRNA. ATP + L-Lysine + tRNA(Lys) <=> AMP + Diphosphate + L-Lysyl-tRNA (R03658, EC 6.1.1.6). Catalysed by lysyl-tRNA synthetase, class II: lysS (M1B72_03855).
* L-Methionine => L-Methionyl-tRNA. ATP + L-Methionine + tRNA(Met) <=> AMP + Diphosphate + L-Methionyl-tRNA (R03659, EC 6.1.1.10). Catalysed by methionyl-tRNA synthetase: metG (M1B72_16215).
* L-Methionyl-tRNA + 10-Formyltetrahydrofolate <=> Tetrahydrofolate + N-Formylmethionyl-tRNA (R03940, EC 2.1.2.9). Catalysed by methionyl-tRNA formyltransferase: fmt (M1B72_18510).
* L-Phenylalanine => L-Phenylalanyl-tRNA(Phe). ATP + L-Phenylalanine + tRNA(Phe) <=> AMP + Diphosphate + L-Phenylalanyl-tRNA(Phe) (R03660, EC 6.1.1.20). Catalysed by phenylalanyl-tRNA synthetase alpha chain: pheS (M1B72_11900); phenylalanyl-tRNA synthetase beta chain: pheT (M1B72_11895).
* L-Proline => L-Prolyl-tRNA(Pro). ATP + L-Proline + tRNA(Pro) <=> AMP + Diphosphate + L-Prolyl-tRNA(Pro) (R03661, EC 6.1.1.15). Catalysed by prolyl-tRNA synthetase: M1B72_14615.
* L-Serine => L-Seryl-tRNA(Ser). ATP + L-Serine + tRNA(Ser) <=> AMP + Diphosphate + L-Seryl-tRNA(Ser) (R03662, EC 6.1.1.11). Catalysed by seryl-tRNA synthetase: serS (M1B72_21980).
* L-Threonine => L-Threonyl-tRNA(Thr). ATP + L-Threonine + tRNA(Thr) <=> AMP + Diphosphate + L-Threonyl-tRNA(Thr) (R03663, EC 6.1.1.3). Catalysed by threonyl-tRNA synthetase: thrS (M1B72_11920).
* L-Tryptophan => L-Tryptophanyl-tRNA(Trp). ATP + L-Tryptophan + tRNA(Trp) <=> AMP + Diphosphate + L-Tryptophanyl-tRNA(Trp) (R03664, EC 6.1.1.2). Catalysed by tryptophanyl-tRNA synthetase: trpS (M1B72_10195).
* L-Valine => L-Valyl-tRNA(Val). ATP + L-Valine + tRNA(Val) <=> AMP + Diphosphate + L-Valyl-tRNA(Val) (R03665, EC 6.1.1.9). Catalysed by valyl-tRNA synthetase: M1B72_07555.
* L-Aspartate => L-Aspartyl-tRNA(Asp). tRNA(Asp) + L-Aspartate + ATP <=> L-Aspartyl-tRNA(Asp) + Diphosphate + AMP (R05577, EC 6.1.1.12). Catalysed by aspartyl-tRNA synthetase: aspS (M1B72_14690).
* L-Glutamate => L-Glutamyl-tRNA(Glu). tRNA(Glu) + L-Glutamate + ATP <=> L-Glutamyl-tRNA(Glu) + Diphosphate + AMP (R05578, EC 6.1.1.17). Catalysed by glutamyl-tRNA synthetase: gltX (M1B72_10290).
* L-Serine => L-Seryl-tRNA(Sec). ATP + L-Serine + tRNA(Sec) <=> AMP + Diphosphate + L-Seryl-tRNA(Sec) (R08218, EC 6.1.1.11). Catalysed by seryl-tRNA synthetase: serS.
* L-Seryl-tRNA(Sec) => L-Selenocysteinyl-tRNA(Sec). L-Seryl-tRNA(Sec) + Selenophosphoric acid <=> L-Selenocysteinyl-tRNA(Sec) + Orthophosphate (R08219, EC 2.9.1.1). Catalysed by L-seryl-tRNA(Ser) seleniumtransferase: selA (M1B72_01625).

## Other genes on the map
* M1B72_03695: tRNA-Ala [K14218]
* M1B72_04605: tRNA-Ala [K14218]
* M1B72_09955: tRNA-Ala [K14218]
* M1B72_10665: tRNA-Ala [K14218]
* M1B72_17290: tRNA-Ala [K14218]
* M1B72_17535: tRNA-Ala [K14218]
* M1B72_05625: tRNA-Arg [K14219]
* M1B72_08475: tRNA-Arg [K14219]
* M1B72_13590: tRNA-Arg [K14219]
* M1B72_21955: tRNA-Arg [K14219]
* M1B72_21960: tRNA-Arg [K14219]
* M1B72_19830: tRNA-Asn [K14220]
* M1B72_06085: tRNA-Asp [K14221]
* M1B72_06095: tRNA-Asp [K14221]
* M1B72_09275: tRNA-Cys [K14222]
* M1B72_14115: tRNA-Gln [K14223]
* M1B72_15535: tRNA-Gln [K14223]
* M1B72_15530: tRNA-Glu [K14224]
* M1B72_18955: tRNA-Glu [K14224]
* M1B72_18965: tRNA-Glu [K14224]
* M1B72_04315: tRNA-Gly [K14225]
* M1B72_14890: tRNA-Gly [K14225]
* M1B72_15465: tRNA-Gly [K14225]
* M1B72_17830: tRNA-Gly [K14225]
* M1B72_05630: tRNA-His [K14226]
* M1B72_03690: tRNA-Ile [K14227]
* M1B72_04600: tRNA-Ile [K14227]
* M1B72_17295: tRNA-Ile [K14227]
* M1B72_17540: tRNA-Ile [K14227]
* M1B72_05635: tRNA-Leu [K14228]
* M1B72_09960: tRNA-Leu [K14228]
* M1B72_09970: tRNA-Leu [K14228]
* M1B72_09975: tRNA-Leu [K14228]
* M1B72_10675: tRNA-Leu [K14228]
* M1B72_16455: tRNA-Leu [K14228]
* M1B72_18950: tRNA-Lys [K14229]
* M1B72_18960: tRNA-Lys [K14229]
* M1B72_05290: tRNA-Met [K14230]
* M1B72_11840: tRNA-Met [K14230]
* M1B72_14600: tRNA-Met [K14230]
* M1B72_19355: tRNA-Ile [K14230]
* M1B72_19640: tRNA-Phe [K14231]
* M1B72_05620: tRNA-Pro [K14232]
* M1B72_11880: tRNA-Pro [K14232]
* M1B72_20800: tRNA-Pro [K14232]
* M1B72_02725: tRNA-Ser [K14233]
* M1B72_21340: tRNA-Ser [K14233]
* M1B72_21970: tRNA-Ser [K14233]
* M1B72_21975: tRNA-Ser [K14233]
* M1B72_03050: tRNA-Thr [K14234]
* M1B72_04305: tRNA-Thr [K14234]
* M1B72_04320: tRNA-Thr [K14234]
* M1B72_04335: tRNA-Trp [K14235]
* M1B72_04310: tRNA-Tyr [K14236]
* M1B72_06090: tRNA-Val [K14237]
* M1B72_11925: tRNA-Val [K14237]
* M1B72_13645: tRNA-Val [K14237]
* M1B72_13675: tRNA-Val [K14237]
* M1B72_07355: tRNA-Sec [K14238]
